Oxidative phosphorylation in Sulfuricaulis limicola

Class: Energy metabolism. Proteins placed by automatic annotation (unreviewed entries).

Member: cytochrome-c oxidase (EC 7.1.1.9). Genes: SCL_0405 (A0A1B4XD33), SCL_2510 (A0A1B4XJ11)
  4 Fe(II)-[cytochrome c] + O2 + 8 H(+)(in) = 4 Fe(III)-[cytochrome c] + 2 H2O + 4 H(+)(out) [RHEA:11436]
Other members. Genes: SCL_2507 (A0A1B4XJ17)
